MapMan bin: Cell cycle organisation > mitosis and meiosis > sister chromatid separation > spindle assembly checkpoint machinery > checkpoint protein (TANMEI)
Species: Setaria italica
Database: MapMan bin assignment (PLAZA 5.0)
Identifier: 13.3.4.5.7
Parent bin: Cell cycle organisation > mitosis and meiosis > sister chromatid separation > spindle assembly checkpoint machinery

Genes assigned to this bin (1):
- Seita.4G020900
